Metabolic network rhea_AQUAE of Aquifex aeolicus (strain VF5): one group of reactions.

- acireductone dioxygenase (Ni(2+)-requiring): 1,2-dihydroxy-5-(methylsulfanyl)pent-1-en-3-one + O2 <=> 2 H(+) + formate + CO + 3-(methylsulfanyl)propanoate [generic compartment 1]. Genes: aq_1975
- acireductone dioxygenase (Fe(2+)-requiring): 1,2-dihydroxy-5-(methylsulfanyl)pent-1-en-3-one + O2 <=> 2 H(+) + 4-methylsulfanyl-2-oxobutanoate + formate [generic compartment 1]. Genes: aq_1975

Group: Oxidoreductases: acting on single donors with incorporation of molecular oxygen (oxygenases). The oxygen incorporated need not be derived from O2 (EC 1.13)
